Znf516
Organism: Mus musculus (translated from human by orthology)
Evidence: text mining, prediction, high-throughput screens or automatic expansion of pathway diagrams; not curated as such by hand
Identifier: Q7TSH3
Protein name: Zinc finger protein 516

Text-mined or predicted regulation:
1. Cdk1 (Cyclin-dependent kinase 1) acts on Znf516 [NetworKIN; PMID 17570479]
2. Mapk8 acts on Znf516 [NetworKIN; PMID 17570479]
3. Stat1 regulates transcription of Znf516 [PAZAR, DoRothEA confidence D; PMID 17558387]
4. Transcription factors without a cited paper, each regulates transcription of Znf516: Cebpa, Egr1, Esr1, Ets1, Fos, Foxa1, Foxp1, Gata3, Hnf4a, Mitf, Prdm14, Sox2, Tal1, Tfap2c, Tp53 [PAZAR, DoRothEA confidence D]; Creb5 [ARACNe-GTEx, KEGG, DoRothEA confidence D]; Ctcf [HOCOMOCO, JASPAR, PAZAR, DoRothEA confidence C]; Foxo1, Onecut1 [ReMap, DoRothEA confidence D]; Vdr [HOCOMOCO, PAZAR, DoRothEA confidence C]
5. Phosphorylation at Ser116 by Cdk1 [KEA; PMID 17570479]; Mapk8 [KEA; PMID 17570479]